# Camsap2
Organism: Mus musculus (translated from human by orthology)
Identifier: Q8C1B1
Protein name: Calmodulin-regulated spectrin-associated protein 2

Regulation collected from pathway and interaction resources:
Phosphorylation at Ser439 by Chek1 [PhosphoSite]